AMP biosynthesis via salvage pathway in Streptomyces violaceusniger

Class: Purine metabolism. Proteins placed by automatic annotation (unreviewed entries).

Sub-pathway: AMP from ADP
Step 1 of 1: adenylate kinase (EC 2.7.4.3). Genes: adk (SVIO_063210, A0A4D4LB38)
  AMP + ATP = 2 ADP [RHEA:12973]

Sub-pathway: AMP from adenine
Step 1 of 1: adenine phosphoribosyltransferase (EC 2.4.2.7). Genes: apt (SVIO_086890, A0A4D4LFP0)
  AMP + diphosphate = 5-phospho-alpha-D-ribose 1-diphosphate + adenine [RHEA:16609]
